Spermidine biosynthesis in Thermovirga lienii DSM 17291

Class: Amine and polyamine biosynthesis. Proteins placed by automatic annotation (unreviewed entries).

Sub-pathway: spermidine from putrescine
Step 1 of 1: spermidine synthase (EC 2.5.1.16). Genes: speE (Tlie_1045, G7VA78)
  S-adenosyl 3-(methylsulfanyl)propylamine + putrescine = S-methyl-5'-thioadenosine + spermidine + H(+) [RHEA:12721]
